Organism: Brumicola nitratireducens FR1064. Proteins placed by automatic annotation (unreviewed entries).

Sub-pathway: D-ribose 5-phosphate from beta-D-ribopyranose
Step 2 of 2: ribokinase (EC 2.7.1.15). Genes: rbsK (GNIT_2660, G4QMA5)
  D-ribose + ATP = D-ribose 5-phosphate + ADP + H(+) [RHEA:13697]

Pathway: D-ribose degradation (carbohydrate metabolism) in Brumicola nitratireducens FR1064.
